EMBL GEMs Brevibacillus panacihumi W25: Valine, leucine and isoleucine degradation
Organism: Brevibacillus panacihumi W25
7 reactions and 9 genes.
The model file names no subsystems; reactions are grouped by the subsystem or pathway that their identifiers have in BiGG, VMH, KEGG or MetaCyc, so a group may be only a fragment of its pathway.

1. 3-hydroxyacyl-CoA dehydratase (3-hydroxyisobutyryl-CoA) (mitochondria), EC 4.2.1.17
   H2O + 2-Methylprop-2-enoyl-CoA → (S)-3-Hydroxyisobutyryl-CoA  (cytosol)

2. 2 Methylprop 2 enoyl CoA  2 Methylbut 2 enoyl CoA, EC 4.2.1.17
   H2O + Trans-2-Methylbut-2-enoyl-CoA ⇌ (S)-3-Hydroxy-2-methylbutyryl-CoA  (cytosol)
   Genes: WP_023555109.1 or WP_023557436.1

3. 3 hydroxyacyl CoA dehydrogenase  2 Methylacetoacetyl CoA, EC 1.1.1.35
   NAD+ + (S)-3-Hydroxy-2-methylbutyryl-CoA ⇌ H+ + NADH + 2-Methyl-3-acetoacetyl-CoA  (cytosol)
   Genes: WP_023558380.1

4. 2-Methylacetyl-CoA thiolase, EC 2.3.1.9
   CoA + 2-Methyl-3-acetoacetyl-CoA → Acetyl-CoA + Propanoyl-CoA  (cytosol)
   Genes: WP_023555195.1 or WP_023558379.1

5. 2-oxoisovalerate dehydrogenase (acylating; 4-methyl-2-oxopentaoate), EC 1.2.1.25
   4-Methyl-2-oxopentanoate + CoA + NAD+ → CO2 + NADH + Isovaleryl-CoA  (cytosol)
   Genes: WP_023554522.1 and WP_023554523.1 and WP_023554524.1 and WP_023554525.1

6. 2-oxoisovalerate dehydrogenase (acylating; 3-methyl-2-oxobutanoate), EC 1.2.1.25
   3-Methyl-2-oxobutanoate + CoA + NAD+ → CO2 + NADH + Isobutyryl-CoA  (cytosol)
   Genes: WP_023554522.1 and WP_023554523.1 and WP_023554524.1 and WP_023554525.1

7. 2-oxoisovalerate dehydrogenase (acylating; 3-methyl-2-oxopentanoate), EC 1.2.1.25
   (S)-3-Methyl-2-oxopentanoate + CoA + NAD+ → CO2 + NADH + 2-Methylbutanoyl-CoA  (cytosol)
   Genes: WP_023554522.1 and WP_023554523.1 and WP_023554524.1 and WP_023554525.1